Pathway: Steroid degradation - Salinimonas iocasae
KEGG pathway salk00984
Organism: Salinimonas iocasae (Prokaryotes > Bacteria > other Gammaproteobacteria > Salinimonas)
Genes are placed on KEGG's reference pathway by orthology. The organism may not use every step.
Class: Metabolism > Xenobiotics biodegradation and metabolism

Reactions:
3-[(3aS,4S,5R,7aS)-5-Hydroxy-7a-methyl-1-oxooctahydro-1H-inden-4-yl]-3-oxopropanoyl-CoA => Acetyl-CoA + (3aS,4S,5R,7aS)-5-Hydroxy-7a-methyl-1-oxooctahydro-1H-indene-4-carboxyl-CoA. 3-[(3aS,4S,5R,7aS)-5-Hydroxy-7a-methyl-1-oxooctahydro-1H-inden-4-yl]-3-oxopropanoyl-CoA + CoA <=> (3aS,4S,5R,7aS)-5-Hydroxy-7a-methyl-1-oxooctahydro-1H-indene-4-carboxyl-CoA + Acetyl-CoA (R13479, EC 2.3.1.16). Catalysed by acetyl-CoA acyltransferase: fadI (FBQ74_11775), fadA (FBQ74_14850).
9-Carboxy-6-methyl-3,7-dioxononanoyl-CoA => Acetyl-CoA + 7-Carboxy-4-methyl-5-oxoheptanoyl-CoA. 9-Carboxy-6-methyl-3,7-dioxononanoyl-CoA + CoA <=> 7-Carboxy-4-methyl-5-oxoheptanoyl-CoA + Acetyl-CoA (R13483, EC 2.3.1.16). Catalysed by acetyl-CoA acyltransferase: fadI, fadA.
3,24-Dioxocholest-4-en-26-oyl-CoA => Propanoyl-CoA + 3-Oxochol-4-en-24-oyl-CoA. 3,24-Dioxocholest-4-en-26-oyl-CoA + CoA <=> 3-Oxochol-4-en-24-oyl-CoA + Propanoyl-CoA (R13467, EC 2.3.1.16). Catalysed by acetyl-CoA acyltransferase: fadI, fadA.
3,22-Dioxochol-4-en-24-oyl-CoA => Acetyl-CoA + 3-Oxopregnene-20-carboxyl-CoA. 3,22-Dioxochol-4-en-24-oyl-CoA + CoA <=> 3-Oxopregnene-20-carboxyl-CoA + Acetyl-CoA (R13471, EC 2.3.1.16). Catalysed by acetyl-CoA acyltransferase: fadI, fadA.
